Organism: Massilia timonae CCUG 45783. Proteins placed by automatic annotation (unreviewed entries).

Sub-pathway: glycine from L-serine
Step 1 of 1: glycine hydroxymethyltransferase (EC 2.1.2.1). Genes: glyA (HMPREF9710_05045, K9DLK0)
  (6R)-5,10-methylene-5,6,7,8-tetrahydrofolate + glycine + H2O = (6S)-5,6,7,8-tetrahydrofolate + L-serine [RHEA:15481]

Pathway: glycine biosynthesis (amino-acid biosynthesis) in Massilia timonae CCUG 45783.
